One subsystem of Path2Models BMID000000141755, a genome-scale metabolic model of Vanderwaltozyma polyspora (strain ATCC 22028 / DSM 70294): 9 reactions and 16 genes.
The model assigns no subsystems; reactions are grouped by the KEGG pathway of their KEGG reaction, so a group may be only a fragment of its pathway. Arrows are two-way because the pipeline did not curate directions.

1. R05916_c, EC 2.4.1.198
   UDP + MNXM9315 ⇌ UDP-N-acetyl-alpha-D-glucosamine(2-) + a 1-phosphatidyl-1D-myo-inositol  (intracellular)
   Genes: ERI1 [Kpol_1074p2] or Kpol_1032p91 or GPI1 [Kpol_1050p47] or GPI19 [Kpol_1004p37] or GPI2 [Kpol_1048p58] or SPT14 [Kpol_1064p18]
   KEGG R05916

2. MNXR16366_i, EC 3.5.1.89
   H2O + MNXM9315 ⇌ acetate + MNXM7902  (intracellular)
   Genes: GPI12 [Kpol_1068p4]
   KEGG R05917

3. R05918_c, EC 2.3.-.-
   CoA + MNXM9282 ⇌ MNXM7902 + palmitoyl-CoA  (intracellular)
   Genes: GWT1 [Kpol_463p5]
   KEGG R05918

4. MNXR59966_i, EC 2.7.-.-
   sn-glycero-3-phosphoethanolamine zwitterion + MNXM9331 ⇌ MNXM13363 + 1,2-diacyl-sn-glycerol  (intracellular)
   Genes: LAS21 [Kpol_1035p26]
   KEGG R05924

5. MNXR60657_i
   sn-glycero-3-phosphoethanolamine zwitterion + MNXM7903 ⇌ MNXM13348 + 1,2-diacyl-sn-glycerol  (intracellular)
   Genes: GPI11 [Kpol_1023p43] or Kpol_478p1
   KEGG R08107

6. R05919_c
   Dolichyl phosphate + MNXM9293 ⇌ Dolichyl phosphate D-mannose + MNXM9282  (intracellular)
   Genes: PBN1 [Kpol_2002p17] or GPI14 [Kpol_1010p38]
   KEGG R05919

7. R05922_c, EC 2.4.1.-
   Dolichyl phosphate D-mannose + MNXM9301 ⇌ MNXM7903 + Dolichyl phosphate  (intracellular)
   Genes: GPI10 [Kpol_534p16]
   KEGG R05922

8. MNXR36357_i
   Dolichyl phosphate + MNXM9266 ⇌ Dolichyl phosphate D-mannose + MNXM7903  (intracellular)
   Genes: SMP3 [Kpol_495p6]
   KEGG R07129

9. MNXR36237_i, EC 2.4.1.-
   Dolichyl phosphate + MNXM9301 ⇌ Dolichyl phosphate D-mannose + MNXM9300  (intracellular)
   Genes: GPI18 [Kpol_1045p62]
   KEGG R05921

Subsystem: Glycosylphosphatidylinositol(GPI)-anchor biosynthesis